Organism: Brenneria rubrifaciens. Proteins placed by automatic annotation (unreviewed entries).

Sub-pathway: (R)-pantoate from 3-methyl-2-oxobutanoate
Step 1 of 2: 3-methyl-2-oxobutanoate hydroxymethyltransferase (EC 2.1.2.11). Genes: panB (EH207_13310, A0A4P8R186)
  (6R)-5,10-methylene-5,6,7,8-tetrahydrofolate + 3-methyl-2-oxobutanoate + H2O = 2-dehydropantoate + (6S)-5,6,7,8-tetrahydrofolate [RHEA:11824]
Step 2 of 2: 2-dehydropantoate 2-reductase (EC 1.1.1.169). Genes: EH207_04670 (A0A4P8QUR0)
  (R)-pantoate + NADP(+) = 2-dehydropantoate + NADPH + H(+) [RHEA:16233]

Sub-pathway: beta-alanine from L-aspartate
Step 1 of 1: aspartate 1-decarboxylase (EC 4.1.1.11). Genes: panD (EH207_13320, A0A4P8QXL9)
  L-aspartate + H(+) = beta-alanine + CO2 [RHEA:19497]

Sub-pathway: (R)-pantothenate from (R)-pantoate and beta-alanine
Step 1 of 1: pantoate--beta-alanine ligase (AMP-forming) (EC 6.3.2.1). Genes: panC (EH207_13315, A0A4P8QYP3)
  (R)-pantoate + beta-alanine + ATP = (R)-pantothenate + AMP + diphosphate + H(+) [RHEA:10912]

Pathway: (R)-pantothenate biosynthesis (cofactor biosynthesis) in Brenneria rubrifaciens.
